EMBL GEMs Algiphilus aromaticivorans DG1253: Lipopolysaccharide Biosynthesis / Recycling
Organism: Algiphilus aromaticivorans DG1253
23 reactions and 16 genes.
The model file names no subsystems; reactions are grouped by the subsystem or pathway that their identifiers have in BiGG, VMH, KEGG or MetaCyc, so a group may be only a fragment of its pathway.

- D-Arabinose 5-phosphate + H2O + Phosphoenolpyruvate → 3-Deoxy-D-manno-octulosonate 8-phosphate + Phosphate in the cytosol. 3-deoxy -D-manno-octulosonic -acid 8-phosphate synthase (EC 2.5.1.55), encoded by WP_043766845.1.
- H2O + 3-Deoxy-D-manno-octulosonate 8-phosphate → 3-Deoxy-D-manno-2-octulosonate + Phosphate in the cytosol. 3-deoxy-manno-octulosonate-8-phosphatase (EC 3.1.3.45), encoded by WP_043765264.1.
- CTP + 3-Deoxy-D-manno-2-octulosonate → CMP-3-deoxy-D-manno-octulosonate + Diphosphate in the cytosol. 3-deoxy-manno-octulosonate cytidylyltransferase (EC 2.7.7.38), encoded by WP_043767012.1.
- CMP-3-deoxy-D-manno-octulosonate + 2,3,2'3'-Tetrakis(beta-hydroxymyristoyl)-D-glucosaminyl-1,6-beta-D-glucosamine 1,4'-bisphosphate → CMP + H+ + KDO-lipid IV(A) in the cytosol. 3-deoxy-D-manno-octulosonic acid transferase (EC 2.4.99.12), encoded by WP_052368468.1.
- CMP-3-deoxy-D-manno-octulosonate + KDO-lipid IV(A) → CMP + H+ + KDO(2)-lipid IV(A) in the cytosol. 3-deoxy-D-manno-octulosonic acid transferase (EC 2.4.99.13), encoded by WP_052368468.1.
- Dodecanoyl-ACP (n-C12:0ACP) + KDO(2)-lipid IV(A) → Acyl carrier protein + KDO(2)-lipid IV(A) with laurate in the cytosol. Endotoxin Synthesis (lauroyl transferase) (EC 2.3.1.241), encoded by WP_043770198.1.
- (R)-3-Hydroxytetradecanoyl-[acyl-carrier protein] + UDP-N-acetyl-D-glucosamine ⇌ Acyl carrier protein + UDP-3-O-(3-hydroxytetradecanoyl)-N-acetylglucosamine in the cytosol. UDP-N-acetylglucosamine acyltransferase (EC 2.3.1.129), encoded by WP_043766400.1 or (WP_043766400.1 and WP_043766693.1).
- H2O + UDP-3-O-(3-hydroxytetradecanoyl)-N-acetylglucosamine → Acetate + UDP-3-O-(3-hydroxytetradecanoyl)-D-glucosamine in the cytosol. UDP-3-O-acetylglucosamine deacetylase (EC 3.5.1.108), encoded by WP_043765350.1.
- (R)-3-Hydroxytetradecanoyl-[acyl-carrier protein] + UDP-3-O-(3-hydroxytetradecanoyl)-D-glucosamine → Acyl carrier protein + H+ + UDP-2,3-bis(3-hydroxytetradecanoyl)glucosamine in the cytosol. UDP-3-O-(3-hydroxymyristoyl)glucosamine acyltransferase (EC 2.3.1.191), encoded by WP_052367591.1.
- 2,3-Bis(3-hydroxytetradecanoyl)-beta-D-glucosaminyl 1-phosphate + UDP-2,3-bis(3-hydroxytetradecanoyl)glucosamine → H+ + Lipid A Disaccharide + UDP in the cytosol. Lipid A disaccaride synthase (EC 2.4.1.182), encoded by WP_043766402.1.
- ATP + Lipid A Disaccharide → ADP + H+ + 2,3,2'3'-Tetrakis(beta-hydroxymyristoyl)-D-glucosaminyl-1,6-beta-D-glucosamine 1,4'-bisphosphate in the cytosol. Tetraacyldisaccharide 4'kinase (EC 2.7.1.130), encoded by WP_052367692.1.
- H2O + UDP-2,3-bis(3-hydroxytetradecanoyl)glucosamine → 2 H+ + 2,3-Bis(3-hydroxytetradecanoyl)-beta-D-glucosaminyl 1-phosphate + UMP in the cytosol. UDP-sugar hydrolase (EC 3.6.1.54), encoded by WP_043765238.1 or WP_052367600.1.
- KDO(2)-lipid IV(A) with laurate + Myristoyl-ACP (n-C14:0ACP) → Acyl carrier protein + KDO(2)-lipid (A) in the cytosol. Endotoxin Synthesis (myristoyl transferase) (EC 2.3.1.243), no gene assigned.
- ATP [cytosol] + H2O [cytosol] + KDO(2)-lipid (A) [cytosol] → ADP [cytosol] + H+ [cytosol] + Phosphate [cytosol] + KDO(2)-lipid (A) [periplasm]. Lipid A transport via ABC system (periplasm), encoded by WP_043765327.1 or WP_052367694.1.
- KDO(2)-lipid (A) [periplasm] → KDO(2)-lipid (A) [extracellular space]. Lipid A transport via vector (periplasm to extracellular), no gene assigned.
- Cis-hexadec-9-enoyl-[acyl-carrier protein] (n-C16:1) + KDO(2)-lipid IV(A) → Acyl carrier protein + KDO(2)-lipid IV(A) with palmitoleoyl in the cytosol. Endotoxin Synthesis (palmitoleoyl ACP), encoded by WP_043769558.1 or WP_043770198.1.
- KDO(2)-lipid IV(A) with palmitoleoyl + Myristoyl-ACP (n-C14:0ACP) → Acyl carrier protein + Cold adapted KDO(2)-lipid (A) in the cytosol. Endotoxin Synthesis (myristoyl transferase), no gene assigned.
- ATP [cytosol] + H2O [cytosol] + Cold adapted KDO(2)-lipid (A) [cytosol] → ADP [cytosol] + H+ [cytosol] + Phosphate [cytosol] + Cold adapted KDO(2)-lipid (A) [periplasm]. Lipid (cold) A transport via ABC system (periplasm), encoded by WP_052367694.1.
- Cold adapted KDO(2)-lipid (A) [periplasm] → Cold adapted KDO(2)-lipid (A) [extracellular space]. Cold lipid A transport via vector (periplasm to extracellular), no gene assigned.
- Undecaprenyl phosphate + UDPgalactose → UMP + Undecaprenyl-diphosphate-galactose in the cytosol. Galactosyltransferase LPS O antigen biosynthesis, no gene assigned.
- DTDP-L-rhamnose + Undecaprenyl-diphosphate-galactose → DTDP + H+ + Undecaprenyl-diphosphate-galactose-rhamnose in the cytosol. Rhamnosyl transferase LPS O antigen biosynthesis, no gene assigned.
- GDP-D-mannose + Undecaprenyl-diphosphate-galactose-rhamnose → GDP + H+ + Undecaprenyl-diphosphate-galactose-rhamnose-mannose in the cytosol. Mannosyl transferase LPS O antigen biosynthesis, no gene assigned.
- Undecaprenyl-diphosphate-galactose-rhamnose-mannose + CDP-abequose → CDP + H+ + Undecaprenyl diphosphate galactose-rhamnose-mannose-abequose in the cytosol. Abequosyl transferase LPS O antigen biosynthesis, no gene assigned.